N(7)-methylguanine-tRNA biosynthesis in Corynebacterium wankanglinii

Class: tRNA modification. Proteins placed by automatic annotation (unreviewed entries).

Member: tRNA (guanine(46)-N(7))-methyltransferase (EC 2.1.1.33). Genes: trmB (HMA55_07835, A0A7V9A2E5)
  guanosine(46) in tRNA + S-adenosyl-L-methionine = N(7)-methylguanosine(46) in tRNA + S-adenosyl-L-homocysteine [RHEA:42708]
